L-methionine biosynthesis via de novo pathway in Amnibacterium setariae

Class: Amino-acid biosynthesis. Proteins placed by automatic annotation (unreviewed entries).

Sub-pathway: L-homoserine from L-aspartate
Step 1 of 3: aspartate kinase (EC 2.7.2.4). Genes: D1781_16345 (A0A3A1TUA0)
  L-aspartate + ATP = 4-phospho-L-aspartate + ADP [RHEA:23776]
Step 2 of 3: aspartate-semialdehyde dehydrogenase (EC 1.2.1.11). Genes: asd (D1781_16350, A0A3A1TS37)
  L-aspartate 4-semialdehyde + phosphate + NADP(+) = 4-phospho-L-aspartate + NADPH + H(+) [RHEA:24284]
Step 3 of 3: homoserine dehydrogenase (EC 1.1.1.3). Genes: D1781_06960 (A0A3A1UB07)
  L-homoserine + NAD(+) = L-aspartate 4-semialdehyde + NADH + H(+) [RHEA:15757]
  L-homoserine + NADP(+) = L-aspartate 4-semialdehyde + NADPH + H(+) [RHEA:15761]

Sub-pathway: O-acetyl-L-homoserine from L-homoserine
Step 1 of 1: homoserine O-acetyltransferase (EC 2.3.1.31). Genes: metXA (D1781_06475, A0A3A1U270)
  L-homoserine + acetyl-CoA = O-acetyl-L-homoserine + CoA [RHEA:13701]
